Galactose metabolism in Primorskyibacter sedentarius

Class: Carbohydrate metabolism. Proteins placed by automatic annotation (unreviewed entries).

Member: UDP-glucose--hexose-1-phosphate uridylyltransferase (EC 2.7.7.12). Genes: EDD52_105100 (A0A4R3JEM2)
  alpha-D-galactose 1-phosphate + UDP-alpha-D-glucose = alpha-D-glucose 1-phosphate + UDP-alpha-D-galactose [RHEA:13989]
Member: UDP-glucose 4-epimerase (EC 5.1.3.2). Genes: EDD52_105101 (A0A4R3JIC6)
  UDP-alpha-D-glucose = UDP-alpha-D-galactose [RHEA:22168]
